# Styrene degradation - Klebsiella quasivariicola
KEGG pathway kqv00643
Organism: Klebsiella quasivariicola (Prokaryotes > Bacteria > Enterobacteria > Klebsiella)
Projected from a reference pathway through KEGG orthologs, so not all of it need apply to this organism.
Only part of this genome's gene assignments is listed here.
Class: Metabolism > Xenobiotics biodegradation and metabolism

Reactions:
- 4-Maleylacetoacetate <=> 4-Fumarylacetoacetate (R03181, EC 5.2.1.2). Catalysed by maleylacetoacetate isomerase: maiA (B8P98_08960).
- Phenylacetaldehyde => Phenylacetic acid. Phenylacetaldehyde + NAD+ + H2O <=> Phenylacetic acid + NADH + H+ (R02536, EC 1.2.1.39). Catalysed by phenylacetaldehyde dehydrogenase: B8P98_15350.
